# Predicted complex IL2RA-IRGC-TMT1B
Organism: Homo sapiens
Complex Portal accession: CPX-16587

Components:
1. IL2RA (Interleukin-2 receptor subunit alpha, UniProt P01589)
2. IRGC (Interferon-inducible GTPase 5, UniProt Q6NXR0)
3. TMT1B (Thiol S-methyltransferase TMT1B, UniProt Q6UX53)

hu.MAP: huMAP3_08478.1
Evidence: machine learning method evidence used in automatic assertion (ECO:0008004)